# Fluid shear stress and atherosclerosis - Apodemus sylvaticus (European woodmouse)
KEGG pathway asyl05418
Organism: Apodemus sylvaticus (European woodmouse) (Eukaryotes > Animals > Mammals > Rodents)
Derived from the reference map by orthology, which does not show that the pathway is active here.
Class: Human Diseases > Cardiovascular disease

Interactions and regulation (reference wiring, genes placed by orthology)
Key: -> activation, -| inhibition, => induced expression, =| repressed expression, --- binding, -+- dissociation, ..> indirect effect, -/- lost interaction, ... state change.
Tetrahydrobiopterin is linked to Nos3 (relation type not given)
Nos3 -> Nitric oxide
Heparan sulfate/Chondroitin sulfate/Hyaluronate --- Gpc1/Sdc1/Sdc4
Gpc1/Sdc1/Sdc4 -> the complex of Nos3 + Cav1/Cav2/Cav3 + Calml3 group (Calml3, Calm3, Calm1, Calm2, Calml4, 127665028 [CALM], 127674667 [CALM]) + Hsp90aa1/Hsp90ab1/Hsp90b1 (indirect effect)
Calcium cation -> Nos3 (indirect effect)
Keap1 -+- Nfe2l2
Nfe2l2 => Hmox1; Mgst1; Nqo1; Sqstm1; Nos3; Nppc; Ass1/127697210 [argG]; Thbd; Plat
Pecam1 -> Pik3cd group (Pik3cd, Pik3ca, Pik3cb, Pik3r1, Pik3r2, Pik3r3) (indirect effect)
Pik3cd group -> Akt2/Akt1/Akt3; Itga2b/Itgav/Itgb3 (indirect effect)
Akt2/Akt1/Akt3 -> Nos3 (phosphorylation)
Itga2b/Itgav/Itgb3 -> Src
Src -> Ptk2 (phosphorylation)
Ptk2 -> Akt2/Akt1/Akt3 (indirect effect)
Ptk2 -> Arhgef2
Arhgef2 -> Rhoa/127678704 [RHOA]
Rhoa/127678704 [RHOA] -> Actb/Actg1
the complex of Cdh5 + Kdr + Ctnnb1 -> Prkaa1/Prkaa2; Pik3cd group (indirect effect)
Map2k5 -> Mapk7 (phosphorylation)
Mapk7 -> Nfe2l2 (phosphorylation)
Mef2a/Mef2c => Klf2
Klf2 => Hmox1; Mgst1; Nqo1; Sqstm1; Nos3; Nppc; Ass1/127697210 [argG]; Thbd; Plat
Klf2 --- Nfkb1/Rela
Nfkb1/Rela => Mmp2; 127664876 [CTSL]; Vcam1; Icam1; Sele; Tnf; Il1a/Il1b; Ifng; Pdgfa/Pdgfb; Edn1; Vegfa
Nfe2l2 -> Dusp1 (indirect effect)
Dusp1 -| Mapk8/Mapk9/Mapk10; Mapk12 group (Mapk12, Mapk11, Mapk14, Mapk13) (phosphorylation)
Mapk12 group -> Fos/Jun (phosphorylation)
Fos/Jun => Mmp2; 127664876 [CTSL]; Vcam1; Icam1; Sele; Tnf; Il1a/Il1b; Ifng; Pdgfa/Pdgfb; Edn1; Vegfa
Mapk8/Mapk9/Mapk10 -> Fos/Jun (phosphorylation)
the complex of Cdh5 + Pecam1 + Kdr -> Itgav/Itgb3 (indirect effect)
Itgav/Itgb3 -> Nfkb1/Rela (indirect effect)
Tnfrsf1a -> Map3k7; Map3k5 (indirect effect)
Map3k7 -> Ikbkg/Chuk/Ikbkb (phosphorylation)
Ikbkg/Chuk/Ikbkb -> Nfkb1/Rela (indirect effect)
Map3k5 -> Map2k4/Map2k7; Map2k4/Map2k6 (phosphorylation)
Map2k4/Map2k6 -> Mapk12 group (phosphorylation)
Map2k4/Map2k7 -> Mapk8/Mapk9/Mapk10 (phosphorylation)
Il1r1/Il1r2 -> Map3k7; Map3k5 (indirect effect)
Tp53 --- Sumo3 group (Sumo3, Sumo1, Sumo2, 127669190 [SUMO], 127692505 [SUMO])
Bmp4 -> Bmpr2 group (Bmpr2, Acvr2a, Acvr2b, Bmpr1a, Bmpr1b)
Bmpr2 group -> the complex of Nox1 + 127671487 [CYBA] + Ncf1 + Ncf2 + Rac1/Rac2/Rac3 (indirect effect)
the complex of Nox1 + 127671487 [CYBA] + Ncf1 + Ncf2 + Rac1/Rac2/Rac3 -> Superoxide (indirect effect)
Peroxynitrite -> Prkcz (indirect effect)
Prkcz -| Mapk7 (phosphorylation)
Prkcz --- Pias4
the complex of Pias4 + Prkcz -> the complex of Tp53 + Sumo3 group
Tp53 -| Bcl2 (indirect effect)

Genes
Nqo1 (127671632): NAD(P)H dehydrogenase (quinone) [K00355; EC 1.6.5.2]
Hmox1 (127671763): heme oxygenase 1 [K00510; EC 1.14.14.18]
Mgst1 (127679369): microsomal glutathione S-transferase 1 [K00799; EC 2.5.1.18]
Pik3cd (127681686): phosphatidylinositol-4,5-bisphosphate 3-kinase catalytic subunit alpha/beta/delta [K00922; EC 2.7.1.153]
Pik3ca (127683433): phosphatidylinositol-4,5-bisphosphate 3-kinase catalytic subunit alpha/beta/delta [K00922; EC 2.7.1.153]
Pik3cb (127689538): phosphatidylinositol-4,5-bisphosphate 3-kinase catalytic subunit alpha/beta/delta [K00922; EC 2.7.1.153]
Plat (127668616): tissue plasminogen activator [K01343; EC 3.4.21.68]
127664876: procathepsin L [K01365; EC 3.4.22.15]
Mmp2 (127671881): matrix metalloproteinase-2 (gelatinase A) [K01398; EC 3.4.24.24]
Ass1 (127685205): (RefSeq) LOW QUALITY PROTEIN: argininosuccinate synthase [K01940; EC 6.3.4.5]
127697210: argininosuccinate synthase-like [K01940; EC 6.3.4.5]
Ctnnb1 (127688379): catenin beta 1 [K02105]
Bcl2 (127697621): apoptosis regulator Bcl-2 [K02161]
Calml3 (127665027): (RefSeq) calmodulin-like protein 3 [K02183]
127665028: calmodulin-4 [K02183]
127674667: calmodulin-beta-like [K02183]
Calm3 (127676286): (RefSeq) calmodulin-3 [K02183]
Calm1 (127687034): (RefSeq) calmodulin-1 [K02183]
Calm2 (127687689): (RefSeq) calmodulin-2 [K02183]
Calml4 (127688935): (RefSeq) calmodulin-like protein 4 isoform X1 [K02183]
Nfkb1 (127682655): nuclear factor NF-kappa-B p105 subunit [K02580]
Pik3r1 (127667050): phosphoinositide-3-kinase regulatory subunit alpha/beta/delta [K02649]
Pik3r2 (127668454): phosphoinositide-3-kinase regulatory subunit alpha/beta/delta [K02649]
Pik3r3 (127681120): phosphoinositide-3-kinase regulatory subunit alpha/beta/delta [K02649]
Tnf (127669947): tumor necrosis factor superfamily, member 2 [K03156]
Tnfrsf1a (127679225): tumor necrosis factor receptor superfamily member 1A [K03158]
Thbd (127686019): thrombomodulin [K03907]
Hsp90aa1 (127686938): (RefSeq) heat shock protein HSP 90-alpha [K04079]
Hsp90ab1 (127692136): (RefSeq) heat shock protein HSP 90-beta [K04079]
Pdgfa (127672774): platelet-derived growth factor subunit A [K04359]
Fos (127687102): proto-oncogene protein c-fos [K04379]
Il1a (127685904): interleukin 1 alpha [K04383]
Il1r1 (127692658): interleukin 1 receptor type I [K04386]
Il1r2 (127692612): interleukin 1 receptor type II [K04387]
Rac1 (127673107): (RefSeq) ras-related C3 botulinum toxin substrate 1 [K04392]
Map3k5 (127674176): mitogen-activated protein kinase kinase kinase 5 [K04426; EC 2.7.11.25]
Map3k7 (127680606): mitogen-activated protein kinase kinase kinase 7 [K04427; EC 2.7.11.25]
Map2k4 (127693731): mitogen-activated protein kinase kinase 4 [K04430; EC 2.7.12.2]
Map2k7 (127672593): mitogen-activated protein kinase kinase 7 [K04431; EC 2.7.12.2]
Map2k6 (127694765): mitogen-activated protein kinase kinase 6 [K04433; EC 2.7.12.2]
Mapk8 (127690613): mitogen-activated protein kinase 8/9/10 (c-Jun N-terminal kinase) [K04440; EC 2.7.11.24]
Mapk9 (127693530): mitogen-activated protein kinase 8/9/10 (c-Jun N-terminal kinase) [K04440; EC 2.7.11.24]
Mapk10 (127696261): mitogen-activated protein kinase 8/9/10 (c-Jun N-terminal kinase) [K04440; EC 2.7.11.24]
Mapk12 (127667557): p38 MAP kinase [K04441; EC 2.7.11.24]
Mapk11 (127667558): p38 MAP kinase [K04441; EC 2.7.11.24]
Mapk14 (127669916): p38 MAP kinase [K04441; EC 2.7.11.24]
Mapk13 (127669983): p38 MAP kinase [K04441; EC 2.7.11.24]
Jun (127680955): transcription factor AP-1 [K04448]
Tp53 (127694234): (RefSeq) cellular tumor antigen p53 isoform X1 [K04451]
Mef2c (127667009): MADS-box transcription enhancer factor 2C [K04454]
Akt2 (127672764): RAC serine/threonine-protein kinase [K04456; EC 2.7.11.1]
Akt1 (127686902): RAC serine/threonine-protein kinase [K04456; EC 2.7.11.1]
Akt3 (127697194): RAC serine/threonine-protein kinase [K04456; EC 2.7.11.1]
Map2k5 (127688933): mitogen-activated protein kinase kinase 5 [K04463; EC 2.7.12.2]
Mapk7 (127693981): mitogen-activated protein kinase 7 [K04464; EC 2.7.11.24]
Chuk (127687060): inhibitor of nuclear factor kappa-B kinase subunit alpha [K04467; EC 2.7.11.10]
127678704: transforming protein RhoA-like [K04513]
Rhoa (127688540): (RefSeq) transforming protein RhoA [K04513]
Il1b (127685905): interleukin 1 beta [K04519]
Bmp4 (127691690): bone morphogenetic protein 4 [K04662]
Acvr2a (127685346): activin receptor type-2A [K04670; EC 2.7.11.30]
Bmpr2 (127692166): bone morphogenetic protein receptor type-2 [K04671; EC 2.7.11.30]
Bmpr1a (127690638): bone morphogenetic protein receptor type-1A [K04673; EC 2.7.11.30]
Ifng (127670727): interferon gamma [K04687]
Rela (127692218): transcription factor p65 [K04735]
Trpv4 (127673121): transient receptor potential cation channel subfamily V member 4 [K04973]
Kdr (127696048): kinase insert domain protein receptor [K05098; EC 2.7.10.1]
Vegfa (127692337): vascular endothelial growth factor A [K05448]
Nfe2l2 (127685491): nuclear factor erythroid 2-related factor 2 [K05638]
Actb (127672380): (RefSeq) actin, cytoplasmic 1 [K05692]
Actg1 (127693448): (RefSeq) actin, cytoplasmic 2 [K05692]
Src (127686172): tyrosine-protein kinase Src [K05704; EC 2.7.10.2]
Ptk2 (127668195): focal adhesion kinase 1 [K05725; EC 2.7.10.2]
Sdc1 (127687475): syndecan 1 [K06257]
Cav1 (127678372): caveolin 1 [K06278]
Pecam1 (127694741): platelet/endothelial cell adhesion molecule [K06471]
Itga2b (127694710): (RefSeq) integrin alpha-IIb isoform X1 [K06476]
Itgav (127685526): (RefSeq) integrin alpha-V isoform X1 [K06487]
Icam1 (127689363): (RefSeq) intercellular adhesion molecule 1 [K06490]
Itgb3 (127695333): (RefSeq) integrin beta-3 [K06493]
Sele (127697490): selectin, endothelial cell [K06494]
Vcam1 (127682766): vascular cell adhesion molecule 1 [K06527]
Cdh5 (127671647): cadherin 5, type 2, VE-cadherin [K06533]
Prkaa1 (127666600): 5'-AMP-activated protein kinase, catalytic alpha subunit [K07198; EC 2.7.11.31]
Prkaa2 (127681012): 5'-AMP-activated protein kinase, catalytic alpha subunit [K07198; EC 2.7.11.31]
Ikbkb (127668811): inhibitor of nuclear factor kappa-B kinase subunit beta [K07209; EC 2.7.11.10]
Ikbkg (127675793): inhibitor of nuclear factor kappa-B kinase subunit gamma [K07210]
Rac2 (127667509): (RefSeq) ras-related C3 botulinum toxin substrate 2 [K07860]
Rac3 (127694194): (RefSeq) ras-related C3 botulinum toxin substrate 3 isoform X1 [K07861]
Nox1 (127674937): NADPH oxidase 1 [K08008]
127671487: cytochrome b-245, alpha polypeptide [K08009]
Ncf2 (127697577): neutrophil cytosolic factor 2 [K08010]
Ncf1 (127673077): neutrophil cytosolic factor 1 [K08011]
Gpc1 (127692114): (RefSeq) glypican-1 [K08107]
Mef2a (127667730): MADS-box transcription enhancer factor 2A [K09260]
Hsp90b1 (127671125): heat shock protein 90kDa beta [K09487]
Keap1 (127689351): kelch-like protein 19 [K10456]
127669190: small ubiquitin-related modifier [K12160]
Sumo3 (127670161): small ubiquitin-related modifier [K12160]
127692505: small ubiquitin-related modifier [K12160]
Sumo1 (127692516): small ubiquitin-related modifier [K12160]
Sumo2 (127694602): small ubiquitin-related modifier [K12160]
Nppc (127692628): natriuretic peptide C [K12336]
Arhgef2 (127683134): Rho guanine nucleotide exchange factor 2 [K12791]
Cav2 (127678371): caveolin 2 [K12958]
Cav3 (127677580): caveolin 3 [K12959]
Nos3 (127678225): nitric-oxide synthase, endothelial [K13242; EC 1.14.13.39]
Bmpr1b (127682068): bone morphogenetic protein receptor type-1B [K13578; EC 2.7.11.30]
Acvr2b (127688407): activin receptor type-2B [K13596; EC 2.7.11.30]
Sqstm1 (127694177): (RefSeq) sequestosome-1 isoform X1 [K14381]
Pias4 (127670808): E3 SUMO-protein ligase PIAS4 [K16065; EC 2.3.2.27]
Sdc4 (127686229): syndecan 4 [K16338]
Edn1 (127664660): endothelin-1 [K16366]
Pdgfb (127667700): platelet-derived growth factor subunit B [K17386]
Klf2 (127668760): krueppel-like factor 2 [K17845]
Prkcz (127681765): atypical protein kinase C zeta type [K18952; EC 2.7.11.13]
Dusp1 (127694747): dual specificity protein phosphatase 1 [K21278; EC 3.1.3.16, 3.1.3.48]
